Organism: Mediterraneibacter gnavus CC55_001C. Proteins placed by automatic annotation (unreviewed entries).

Sub-pathway: glycerone phosphate from L-rhamnose
Step 1 of 3: L-rhamnose isomerase (EC 5.3.1.14). Genes: rhaA (HMPREF1201_02321, A0A829NMQ2)
  L-rhamnopyranose = L-rhamnulose [RHEA:23160]

Pathway: L-rhamnose degradation (carbohydrate degradation) in Mediterraneibacter gnavus CC55_001C.
